Organism: Cyprinus carpio. Proteins placed by automatic annotation (unreviewed entries).

Member: alkylglycerone-phosphate synthase (EC 2.5.1.26). Genes: LOC109095647 (A0A8C1MVI6), LOC109064632 (A0A8C1PXU5)
  a long chain fatty alcohol + a 1-acylglycerone 3-phosphate = a 1-O-alkylglycerone 3-phosphate + a long-chain fatty acid + H(+) [RHEA:36171]
Member: alkylglycerone-phosphate synthase (EC 2.5.1.26). Genes: LOC109095647 (A0A8C1MSE3), LOC109064632 (A0A8C1PYY8)
  a long chain fatty alcohol + a 1-acylglycerone 3-phosphate = a 1-O-alkylglycerone 3-phosphate + a long-chain fatty acid + H(+) [RHEA:36171]
  1-hexadecanoylglycerone 3-phosphate + hexadecan-1-ol = 1-O-hexadecylglycerone 3-phosphate + hexadecanoate + H(+) [RHEA:40659]
  1-hexadecanoylglycerone 3-phosphate + a long-chain fatty acid = a 1-acylglycerone 3-phosphate + hexadecanoate [RHEA:40727]
Member: alkylglycerone-phosphate synthase (EC 2.5.1.26). Genes: LOC109095647 (A0A8C1MSY1), LOC109064632 (A0A8C1PX84)
  a long chain fatty alcohol + a 1-acylglycerone 3-phosphate = a 1-O-alkylglycerone 3-phosphate + a long-chain fatty acid + H(+) [RHEA:36171]
  1-hexadecanoylglycerone 3-phosphate + a long-chain fatty acid = a 1-acylglycerone 3-phosphate + hexadecanoate [RHEA:40727]
  1-hexadecanoylglycerone 3-phosphate + hexadecan-1-ol = 1-O-hexadecylglycerone 3-phosphate + hexadecanoate + H(+) [RHEA:40659]

Pathway: ether lipid biosynthesis (glycerolipid metabolism) in Cyprinus carpio.
